# Sphingolipid metabolism - Ctenopharyngodon idella (grass carp)
KEGG pathway cide00600
Organism: Ctenopharyngodon idella (grass carp) (Eukaryotes > Animals > Fishes > Cypriniformes)
Derived from the reference map by orthology, which does not show that the pathway is active here.
Class: Metabolism > Lipid metabolism

Sphingosine biosynthesis (module M00099, complete in this genome):
1. Palmitoyl-CoA => 3-Dehydrosphinganine. Reaction R01281. No gene is listed for this step.
2. 3-Dehydrosphinganine => Sphinganine. Sphinganine + NADP+ <=> 3-Dehydrosphinganine + NADPH + H+ (R02978, EC 1.1.1.102). Catalysed by 3-dehydrosphinganine reductase: kdsr (127497295).
3. Sphinganine => Dihydroceramide. Acyl-CoA + Sphinganine <=> CoA + Dihydroceramide (R06517, EC 2.3.1.297, 2.3.1.298, 2.3.1.299). Catalysed by sphingoid base N-stearoyltransferase: cers1 (127520465); very-long-chain ceramide synthase: cers2a (127501041); very-long-chain ceramide synthase / ultra-long-chain ceramide synthase: cers3a (127516724).
4. Dihydroceramide => N-Acylsphingosine. Reaction R06519. No gene is listed for this step.
5. N-Acylsphingosine => Sphingosine. N-Acylsphingosine + H2O <=> Fatty acid + Sphingosine (R01494, EC 3.5.1.23). Catalysed by acid ceramidase: asah1a (127494660), asah1b (127495397); neutral ceramidase: asah2 (127523682).

Lactosylceramide biosynthesis (module M00066, complete in this genome):
1. N-Acylsphingosine => Glucosylceramide. UDP-glucose + N-Acylsphingosine <=> UDP + Glucosylceramide (R01497, EC 2.4.1.80). Catalysed by ceramide glucosyltransferase: ugcg (127520802).
2. Glucosylceramide => Lactosylceramide. Glucosylceramide + UDP-alpha-D-galactose <=> Lactosylceramide + UDP (R03354, EC 2.4.1.274). Catalysed by beta-1,4-galactosyltransferase 6: b4galt6 (127501846); beta-1,4-galactosyltransferase 5: b4galt5 (127505180).

Sphingosine degradation (module M00100, complete in this genome):
1. Sphingosine => Sphingosine 1-phosphate. Sphingosine + ATP <=> Sphingosine 1-phosphate + ADP (R01926, EC 2.7.1.91). Catalysed by sphingosine kinase: sphk2 (127497163), 127509926.
2. Sphingosine 1-phosphate => Ethanolamine phosphate. Sphingosine 1-phosphate <=> Ethanolamine phosphate + Hexadecenal (R06516, EC 4.1.2.27). Catalysed by sphinganine-1-phosphate aldolase: sgpl1 (127524405).

Sulfoglycolipids biosynthesis, ceramide/1-alkyl-2-acylglycerol => sulfatide/seminolipid (module M00067, complete in this genome):
1. N-Acylsphingosine => Galactosylceramide. UDP-alpha-D-galactose + N-Acylsphingosine <=> UDP + Galactosylceramide (R01500, EC 2.4.1.47). Catalysed by ceramide galactosyltransferase: ugt8 (127518492).
2. Galactosylceramide => Sulfatide. 3'-Phosphoadenylyl sulfate + Galactosylceramide <=> Adenosine 3',5'-bisphosphate + Sulfatide (R04017, EC 2.8.2.11). Catalysed by galactosylceramide sulfotransferase: 127509577, gal3st1a (127513656), gal3st1b (127520490).
3. New starting compound: 1-Alkyl-2-acylglycerol => Galactosyl-1-alkyl-2-acylglycerol. 1-Alkyl-2-acylglycerol + UDP-alpha-D-galactose <=> Galactosyl-1-alkyl-2-acylglycerol + UDP (R10804, EC 2.4.1.47). Catalysed by ceramide galactosyltransferase: ugt8.
4. Galactosyl-1-alkyl-2-acylglycerol => Seminolipid. 3'-Phosphoadenylyl sulfate + Galactosyl-1-alkyl-2-acylglycerol <=> Adenosine 3',5'-bisphosphate + Seminolipid (R10805, EC 2.8.2.11). Catalysed by galactosylceramide sulfotransferase: 127509577, gal3st1a, gal3st1b.

Further reactions:
Dihydroceramide => Sphinganine. Dihydroceramide + H2O <=> Fatty acid + Sphinganine (R06518, EC 3.5.1.23). Catalysed by dihydroceramidase: acer3 (127521221); acid ceramidase: asah1a, asah1b; neutral ceramidase: asah2.
Sphinganine => Sphinganine 1-phosphate. ATP + Sphinganine <=> ADP + Sphinganine 1-phosphate (R02976, EC 2.7.1.91). Catalysed by sphingosine kinase: sphk2, 127509926.
Sphinganine 1-phosphate => Ethanolamine phosphate. Sphinganine 1-phosphate <=> Ethanolamine phosphate + Hexadecanal (R02464, EC 4.1.2.27). Catalysed by sphinganine-1-phosphate aldolase: sgpl1.
Sphinganine 1-phosphate => Sphinganine. Sphinganine 1-phosphate + H2O <=> Sphinganine + Orthophosphate (R06520, EC 3.1.3.4). Catalysed by phospholipid phosphatase: plpp3 (127502687), plpp1b (127517388), plpp1a (127521298), plpp2b (127521392), plpp2a (127522888); sphingosine-1-phosphate phosphatase 1: sgpp1b (127525072); sphingosine-1-phosphate phosphotase 2: sgpp2 (127495916).
Phytoceramide => Phytosphingosine. Phytoceramide + H2O <=> Fatty acid + Phytosphingosine (R06528, EC 3.5.1.23). Catalysed by acid ceramidase: asah1a, asah1b; neutral ceramidase: asah2.
N-Acylsphingosine => Ceramide 1-phosphate. ATP + N-Acylsphingosine <=> ADP + Ceramide 1-phosphate (R01495, EC 2.7.1.138). Catalysed by ceramide kinase: zgc:158263 (127504843), cerk (127510560).
Ceramide 1-phosphate => N-Acylsphingosine. Ceramide 1-phosphate + H2O <=> N-Acylsphingosine + Orthophosphate (R06522, EC 3.1.3.4). Catalysed by phospholipid phosphatase: plpp3, plpp1b, plpp1a, plpp2b, plpp2a; sphingosine-1-phosphate phosphatase 1: sgpp1b; sphingosine-1-phosphate phosphotase 2: sgpp2.
Galactosylceramide => N-Acylsphingosine. Galactosylceramide + H2O <=> D-Galactose + N-Acylsphingosine (R03617, EC 3.2.1.46). Catalysed by galactosylceramidase: galcb (127498815), galca (127502066).
Sphingomyelin => N-Acylsphingosine. Sphingomyelin + H2O <=> N-Acylsphingosine + Choline phosphate (R02541, EC 3.1.4.12). Catalysed by sphingomyelin phosphodiesterase: smpd1 (127520262); sphingomyelin phosphodiesterase 2: smpd2a (127505388), smpd2b (127514721); sphingomyelin phosphodiesterase 4: smpd4 (127503675); ectonucleotide pyrophosphatase/phosphodiesterase family member 7: zgc:153896 (127502484), 127509827, 127524215.
Digalactosylceramide => Galactosylceramide. Digalactosylceramide + H2O <=> Galactosylceramide + D-Galactose (R04019, EC 3.2.1.22). Catalysed by alpha-galactosidase: gla (127494516).
Sulfatide => Galactosylceramide. Sulfatide + H2O <=> Galactosylceramide + Sulfate (R04856, EC 3.1.6.8). Catalysed by arylsulfatase A: arsa (127500018).
Digalactosylceramide => Digalactosylceramide sulfate. 3'-Phosphoadenylyl sulfate + Digalactosylceramide <=> Adenosine 3',5'-bisphosphate + Digalactosylceramide sulfate (R05105, EC 2.8.2.11). Catalysed by galactosylceramide sulfotransferase: 127509577, gal3st1a, gal3st1b.
Sphingosine => N-Acylsphingosine. Acyl-CoA + Sphingosine <=> CoA + N-Acylsphingosine (R01496, EC 2.3.1.297, 2.3.1.298, 2.3.1.299). Catalysed by sphingoid base N-stearoyltransferase: cers1; very-long-chain ceramide synthase: cers2a; very-long-chain ceramide synthase / ultra-long-chain ceramide synthase: cers3a.
Sphingosine => Psychosine. UDP-alpha-D-galactose + Sphingosine <=> UDP + Psychosine (R01928, EC 2.4.1.47). Catalysed by ceramide galactosyltransferase: ugt8.
Psychosine => Sphingosine. Psychosine + H2O <=> D-Galactose + Sphingosine (R13179, EC 3.2.1.46). Catalysed by galactosylceramidase: galcb, galca.
Glucosylceramide => N-Acylsphingosine. Glucosylceramide + H2O <=> D-Glucose + N-Acylsphingosine (R01498, EC 3.2.1.45). Catalysed by glucosylceramidase: gba1 (127496800); non-lysosomal glucosylceramidase: gba2 (127516091).
Lactosylceramide => Glucosylceramide. Lactosylceramide + H2O <=> Glucosylceramide + D-Galactose (R03355, EC 3.2.1.23). Catalysed by beta-galactosidase: glb1 (127522653).
Lactosylceramide => Lactosylceramide sulfate. 3'-Phosphoadenylyl sulfate + Lactosylceramide <=> Adenosine 3',5'-bisphosphate + Lactosylceramide sulfate (R12960, EC 2.8.2.11). Catalysed by galactosylceramide sulfotransferase: 127509577, gal3st1a, gal3st1b.
Lactosylceramide sulfate => Lactosylceramide. Lactosylceramide sulfate + H2O <=> Lactosylceramide + Sulfate (R12961, EC 3.1.6.8). Catalysed by arylsulfatase A: arsa.
Lactosylceramide sulfate => Gangliotriaosylceramide-II3 sulfate. UDP-N-acetyl-D-galactosamine + Lactosylceramide sulfate <=> UDP + Gangliotriaosylceramide-II3 sulfate (R12962, EC 2.4.1.92). Catalysed by (N-Acetylneuraminyl)-galactosylglucosylceramide N-acetylgalactosaminyltransferase: b4galnt1b (127514749).
Gangliotriaosylceramide-II3 sulfate => Lactosylceramide sulfate. Gangliotriaosylceramide-II3 sulfate + H2O <=> Lactosylceramide sulfate + N-Acetyl-D-galactosamine (R12963, EC 3.2.1.52). Catalysed by hexosaminidase: hexa (127507186), hexb (127512542).
Sphingosine 1-phosphate => Sphingosine. Sphingosine 1-phosphate + H2O <=> Sphingosine + Orthophosphate (R06521, EC 3.1.3.4). Catalysed by phospholipid phosphatase: plpp3, plpp1b, plpp1a, plpp2b, plpp2a; sphingosine-1-phosphate phosphatase 1: sgpp1b; sphingosine-1-phosphate phosphotase 2: sgpp2.
GM4 => Galactosylceramide. Galactosylceramide + N-Acetylneuraminate <=> GM4 + H2O (R04018, EC 3.2.1.18). Catalysed by sialidase-1: 127500519, 127500521; sialidase-2/3/4: neu4 (127495117), neu3.2 (127503492), neu3.1 (127503494), 127503496.
Globoside => alpha-D-Galactosyl-(1->4)-beta-D-galactosyl-(1->4)-beta-D-glucosyl-(1<->1)-ceramide. alpha-D-Galactosyl-(1->4)-beta-D-galactosyl-(1->4)-beta-D-glucosyl-(1<->1)-ceramide + N-Acetyl-D-galactosamine <=> Globoside + H2O (R04184, EC 3.2.1.52). Catalysed by hexosaminidase: hexa, hexb.
alpha-D-Galactosyl-(1->4)-beta-D-galactosyl-(1->4)-beta-D-glucosyl-(1<->1)-ceramide => Lactosylceramide. alpha-D-Galactosyl-(1->4)-beta-D-galactosyl-(1->4)-beta-D-glucosyl-(1<->1)-ceramide + H2O <=> D-Galactose + Lactosylceramide (R03618, EC 3.2.1.22). Catalysed by alpha-galactosidase: gla.
D-Galactosyl-N-acetyl-D-galactosaminyl-(N-acetylneuraminyl)-D-galactosyl-D-glucosylceramide => N-Acetyl-D-galactosaminyl-(N-acetylneuraminyl)-D-galactosyl-D-glucosylceramide. D-Galactosyl-N-acetyl-D-galactosaminyl-(N-acetylneuraminyl)-D-galactosyl-D-glucosylceramide + H2O <=> N-Acetyl-D-galactosaminyl-(N-acetylneuraminyl)-D-galactosyl-D-glucosylceramide + D-Galactose (R04633, EC 3.2.1.23). Catalysed by beta-galactosidase: glb1.
N-Acetyl-D-galactosaminyl-(N-acetylneuraminyl)-D-galactosyl-D-glucosylceramide => GM3. N-Acetyl-D-galactosaminyl-(N-acetylneuraminyl)-D-galactosyl-D-glucosylceramide + H2O <=> GM3 + N-Acetyl-D-galactosamine (R04586, EC 3.2.1.52). Catalysed by hexosaminidase: hexa, hexb.
GM3 => Lactosylceramide. Lactosylceramide + N-Acetylneuraminate <=> GM3 + H2O (R03491, EC 3.2.1.18). Catalysed by sialidase-1: 127500519, 127500521; sialidase-2/3/4: neu4, neu3.2, neu3.1, 127503496.
GA1 => GA2. GA1 + H2O <=> GA2 + D-Galactose (R05112, EC 3.2.1.23). Catalysed by beta-galactosidase: glb1.
GA2 => Lactosylceramide. GA2 + H2O <=> Lactosylceramide + N-Acetyl-D-galactosamine (R03492, EC 3.2.1.52). Catalysed by hexosaminidase: hexa, hexb.
D-Glucosylsphingosine => Sphingosine. D-Glucosylsphingosine + H2O <=> D-Glucose + Sphingosine (R13178, EC 3.2.1.45). Catalysed by glucosylceramidase: gba1; non-lysosomal glucosylceramidase: gba2.

Other genes on the map:
psap (127525259): prosaposin [K12382]
gm2a (127494328): ganglioside GM2 activator [K12383]

Modules complete in this genome:
Lactosylceramide biosynthesis (M00066)
Sphingosine biosynthesis (M00099)
Sphingosine degradation (M00100)
Sulfoglycolipids biosynthesis, ceramide/1-alkyl-2-acylglycerol => sulfatide/seminolipid (M00067)
Ceramide biosynthesis (M00094)
